Organism: Penicillium flavigenum. Proteins placed by automatic annotation (unreviewed entries).

Sub-pathway: allantoate from (S)-allantoin
Step 1 of 1: allantoinase (EC 3.5.2.5). Genes: PENFLA_c050G01325 (A0A1V6SH18), PENFLA_c033G10121 (A0A1V6SMA8)
  (S)-allantoin + H2O = allantoate + H(+) [RHEA:17029]

Pathway: (S)-allantoin degradation (nitrogen metabolism) in Penicillium flavigenum.
